Organism: Sphingomonas hengshuiensis. Proteins placed by automatic annotation (unreviewed entries).

Sub-pathway: glutaryl-CoA from L-lysine
Step 6 of 6: dihydrolipoyllysine-residue succinyltransferase (EC 2.3.1.61). Genes: TS85_21445 (A0A7U4JBK1)
  N(6)-[(R)-dihydrolipoyl]-L-lysyl-[protein] + succinyl-CoA = N(6)-[(R)-S(8)-succinyldihydrolipoyl]-L-lysyl-[protein] + CoA [RHEA:15213]

Pathway: L-lysine degradation via saccharopine pathway (amino-acid degradation) in Sphingomonas hengshuiensis.
